Pathway: Metabolism of xenobiotics by cytochrome P450 - Perca flavescens (yellow perch)
KEGG pathway pflv00980
Organism: Perca flavescens (yellow perch) (Eukaryotes > Animals > Fishes > other Teleostei)
Genes are placed on KEGG's reference pathway by orthology. The organism may not use every step.
Class: Metabolism > Xenobiotics biodegradation and metabolism

Reactions
* (1R,2S)-Naphthalene 1,2-oxide => (1R)-Hydroxy-(2R)-glutathionyl-1,2-dihydronaphthalene. (1R,2S)-Naphthalene 1,2-oxide + Glutathione <=> (1R)-Hydroxy-(2R)-glutathionyl-1,2-dihydronaphthalene (R07002, EC 2.5.1.18). Catalysed by glutathione S-transferase: mgst3b (114546935), mgst1.2 (114550213), gstt1a (114555525), 114558453, mgst3a (114564796), 114566806, gstr (114568108), 114568126, gsto1 (114571751), gsta.1 (114572012), 114573900; glutathione S-transferase kappa 1: gstk1 (114557530).
* (1R,2S)-Naphthalene 1,2-oxide => 1,2-Dihydronaphthalene-1,2-diol. (1R,2S)-Naphthalene 1,2-oxide + H2O <=> 1,2-Dihydronaphthalene-1,2-diol (R07013, EC 3.3.2.9). Catalysed by microsomal epoxide hydrolase: ephx5 (114571843), ephx1 (114573297).
* 1,2-Dihydronaphthalene-1,2-diol => Naphthalene-1,2-diol. 1,2-Dihydronaphthalene-1,2-diol + NADP+ <=> Naphthalene-1,2-diol + NADPH + H+ (R07015, EC 1.3.1.20). Catalysed by dihydrodiol dehydrogenase / D-xylose 1-dehydrogenase (NADP): dhdh.2 (114557526).
* (1S,2R)-Naphthalene 1,2-oxide => (1R)-Glutathionyl-(2R)-hydroxy-1,2-dihydronaphthalene. (1S,2R)-Naphthalene 1,2-oxide + Glutathione <=> (1R)-Glutathionyl-(2R)-hydroxy-1,2-dihydronaphthalene (R07003, EC 2.5.1.18). Catalysed by glutathione S-transferase: mgst3b, mgst1.2, gstt1a, 114558453, mgst3a, 114566806, gstr, 114568126, gsto1, gsta.1, 114573900; glutathione S-transferase kappa 1: gstk1.
* (1S,2R)-Naphthalene 1,2-oxide => (1S)-Hydroxy-(2S)-glutathionyl-1,2-dihydronaphthalene. (1S,2R)-Naphthalene 1,2-oxide + Glutathione <=> (1S)-Hydroxy-(2S)-glutathionyl-1,2-dihydronaphthalene (R07004, EC 2.5.1.18). Catalysed by glutathione S-transferase: mgst3b, mgst1.2, gstt1a, 114558453, mgst3a, 114566806, gstr, 114568126, gsto1, gsta.1, 114573900; glutathione S-transferase kappa 1: gstk1.
* (1S,2R)-Naphthalene 1,2-oxide => 1,2-Dihydronaphthalene-1,2-diol. (1S,2R)-Naphthalene 1,2-oxide + H2O <=> 1,2-Dihydronaphthalene-1,2-diol (R07014, EC 3.3.2.9). Catalysed by microsomal epoxide hydrolase: ephx5, ephx1.
* 1-Nitronaphthalene-7,8-oxide => 1-Nitro-7-hydroxy-8-glutathionyl-7,8-dihydronaphthalene. 1-Nitronaphthalene-7,8-oxide + Glutathione <=> 1-Nitro-7-hydroxy-8-glutathionyl-7,8-dihydronaphthalene (R07023, EC 2.5.1.18). Catalysed by glutathione S-transferase: mgst3b, mgst1.2, gstt1a, 114558453, mgst3a, 114566806, gstr, 114568126, gsto1, gsta.1, 114573900; glutathione S-transferase kappa 1: gstk1.
* 1-Nitronaphthalene-7,8-oxide => 1-Nitro-7-glutathionyl-8-hydroxy-7,8-dihydronaphthalene. 1-Nitronaphthalene-7,8-oxide + Glutathione <=> 1-Nitro-7-glutathionyl-8-hydroxy-7,8-dihydronaphthalene (R07024, EC 2.5.1.18). Catalysed by glutathione S-transferase: mgst3b, mgst1.2, gstt1a, 114558453, mgst3a, 114566806, gstr, 114568126, gsto1, gsta.1, 114573900; glutathione S-transferase kappa 1: gstk1.
* 1-Nitronaphthalene-5,6-oxide => 1-Nitro-5-hydroxy-6-glutathionyl-5,6-dihydronaphthalene. 1-Nitronaphthalene-5,6-oxide + Glutathione <=> 1-Nitro-5-hydroxy-6-glutathionyl-5,6-dihydronaphthalene (R07025, EC 2.5.1.18). Catalysed by glutathione S-transferase: mgst3b, mgst1.2, gstt1a, 114558453, mgst3a, 114566806, gstr, 114568126, gsto1, gsta.1, 114573900; glutathione S-transferase kappa 1: gstk1.
* 1-Nitronaphthalene-5,6-oxide => 1-Nitro-5-glutathionyl-6-hydroxy-5,6-dihydronaphthalene. 1-Nitronaphthalene-5,6-oxide + Glutathione <=> 1-Nitro-5-glutathionyl-6-hydroxy-5,6-dihydronaphthalene (R07026, EC 2.5.1.18). Catalysed by glutathione S-transferase: mgst3b, mgst1.2, gstt1a, 114558453, mgst3a, 114566806, gstr, 114568126, gsto1, gsta.1, 114573900; glutathione S-transferase kappa 1: gstk1.
* 1-Nitronaphthalene-5,6-oxide => 1-Nitro-5,6-dihydroxy-dihydronaphthalene. 1-Nitronaphthalene-5,6-oxide + H2O <=> 1-Nitro-5,6-dihydroxy-dihydronaphthalene (R07027, EC 3.3.2.9). Catalysed by microsomal epoxide hydrolase: ephx5, ephx1.
* Bromobenzene-3,4-oxide => 3,4-Dihydro-3-hydroxy-4-S-glutathionyl bromobenzene. Bromobenzene-3,4-oxide + Glutathione <=> 3,4-Dihydro-3-hydroxy-4-S-glutathionyl bromobenzene (R07069, EC 2.5.1.18). Catalysed by glutathione S-transferase: mgst3b, mgst1.2, gstt1a, 114558453, mgst3a, 114566806, gstr, 114568126, gsto1, gsta.1, 114573900; glutathione S-transferase kappa 1: gstk1.
* Bromobenzene-3,4-oxide => Bromobenzene-3,4-dihydrodiol. Bromobenzene-3,4-oxide + H2O <=> Bromobenzene-3,4-dihydrodiol (R07071, EC 3.3.2.9). Catalysed by microsomal epoxide hydrolase: ephx5, ephx1.
* Bromobenzene-2,3-oxide => 2,3-Dihydro-2-S-glutathionyl-3-hydroxy bromobenzene. Bromobenzene-2,3-oxide + Glutathione <=> 2,3-Dihydro-2-S-glutathionyl-3-hydroxy bromobenzene (R07070, EC 2.5.1.18). Catalysed by glutathione S-transferase: mgst3b, mgst1.2, gstt1a, 114558453, mgst3a, 114566806, gstr, 114568126, gsto1, gsta.1, 114573900; glutathione S-transferase kappa 1: gstk1.
* Bromobenzene-2,3-oxide => Bromobenzene-2,3-dihydrodiol. Bromobenzene-2,3-oxide + H2O <=> Bromobenzene-2,3-dihydrodiol (R07072, EC 3.3.2.9). Catalysed by microsomal epoxide hydrolase: ephx5, ephx1.
* Benzo[a]pyrene => Benzo[a]pyrene-4,5-oxide + Benzo[a]pyrene-9,10-oxide + Benzo[a]pyrene-7,8-oxide. Benzo[a]pyrene + NADPH + Oxygen + H+ <=> Benzo[a]pyrene-9,10-oxide + NADP+ + H2O (R07079, EC 1.14.14.1). Catalysed by cytochrome P450 family 1 subfamily B1: cyp1b1 (114571967).
* Benzo[a]pyrene-7,8-oxide => Benzo[a]pyrene-7,8-dihydrodiol. Benzo[a]pyrene-7,8-oxide + H2O <=> Benzo[a]pyrene-7,8-dihydrodiol (R07082, EC 3.3.2.9). Catalysed by microsomal epoxide hydrolase: ephx5, ephx1.
* Benzo[a]pyrene-7,8-dihydrodiol => 7,8-Dihydro-7-hydroxy-8-S-glutathionyl-benzo[a]pyrene. Benzo[a]pyrene-7,8-dihydrodiol + Glutathione <=> 7,8-Dihydro-7-hydroxy-8-S-glutathionyl-benzo[a]pyrene + H2O (R07084, EC 2.5.1.18). Catalysed by glutathione S-transferase: mgst3b, mgst1.2, gstt1a, 114558453, mgst3a, 114566806, gstr, 114568126, gsto1, gsta.1, 114573900; glutathione S-transferase kappa 1: gstk1.
* Benzo[a]pyrene-7,8-dihydrodiol => Benzo[a]pyrene-7,8-dihydrodiol-9,10-oxide. Benzo[a]pyrene-7,8-dihydrodiol + NADPH + Oxygen + H+ <=> Benzo[a]pyrene-7,8-dihydrodiol-9,10-oxide + NADP+ + H2O (R07085, EC 1.14.14.1). Catalysed by cytochrome P450 family 1 subfamily B1: cyp1b1.
* 9-Hydroxybenzo[a]pyrene => 9-Hydroxybenzo[a]pyrene-4,5-oxide. 9-Hydroxybenzo[a]pyrene + NADPH + Oxygen + H+ <=> 9-Hydroxybenzo[a]pyrene-4,5-oxide + NADP+ + H2O (R07087, EC 1.14.14.1). Catalysed by cytochrome P450 family 1 subfamily B1: cyp1b1.
* Benzo[a]pyrene-4,5-oxide => 4,5-Dihydro-4-hydroxy-5-S-glutathionyl-benzo[a]pyrene. Benzo[a]pyrene-4,5-oxide + Glutathione <=> 4,5-Dihydro-4-hydroxy-5-S-glutathionyl-benzo[a]pyrene (R07083, EC 2.5.1.18). Catalysed by glutathione S-transferase: mgst3b, mgst1.2, gstt1a, 114558453, mgst3a, 114566806, gstr, 114568126, gsto1, gsta.1, 114573900; glutathione S-transferase kappa 1: gstk1.
* Benzo[a]pyrene => Benzo[a]pyrene-4,5-oxide + Benzo[a]pyrene-9,10-oxide + Benzo[a]pyrene-7,8-oxide. Benzo[a]pyrene + NADPH + Oxygen + H+ <=> Benzo[a]pyrene-7,8-oxide + NADP+ + H2O (R07080, EC 1.14.14.1). Catalysed by cytochrome P450 family 1 subfamily B1: cyp1b1.
* Benzo[a]pyrene => Benzo[a]pyrene-4,5-oxide + Benzo[a]pyrene-9,10-oxide + Benzo[a]pyrene-7,8-oxide. Benzo[a]pyrene + NADPH + Oxygen + H+ <=> Benzo[a]pyrene-4,5-oxide + NADP+ + H2O (R07081, EC 1.14.14.1). Catalysed by cytochrome P450 family 1 subfamily B1: cyp1b1.
* 2,2-Dichloroacetaldehyde => S-(2,2-Dichloro-1-hydroxy)ethyl glutathione. 2,2-Dichloroacetaldehyde + Glutathione <=> S-(2,2-Dichloro-1-hydroxy)ethyl glutathione (R07091, EC 2.5.1.18). Catalysed by glutathione S-transferase: mgst3b, mgst1.2, gstt1a, 114558453, mgst3a, 114566806, gstr, 114568126, gsto1, gsta.1, 114573900; glutathione S-transferase kappa 1: gstk1.
* 1,1-Dichloroethylene epoxide => 2-(S-Glutathionyl)acetyl chloride. 1,1-Dichloroethylene epoxide + Glutathione <=> 2-(S-Glutathionyl)acetyl chloride + Hydrochloric acid (R07092, EC 2.5.1.18). Catalysed by glutathione S-transferase: mgst3b, mgst1.2, gstt1a, 114558453, mgst3a, 114566806, gstr, 114568126, gsto1, gsta.1, 114573900; glutathione S-transferase kappa 1: gstk1.
* 2-(S-Glutathionyl)acetyl chloride => 2-(S-Glutathionyl)acetyl glutathione. 2-(S-Glutathionyl)acetyl chloride + Glutathione <=> 2-(S-Glutathionyl)acetyl glutathione + Hydrochloric acid (R07094, EC 2.5.1.18). Catalysed by glutathione S-transferase: mgst3b, mgst1.2, gstt1a, 114558453, mgst3a, 114566806, gstr, 114568126, gsto1, gsta.1, 114573900; glutathione S-transferase kappa 1: gstk1.
* Chloroacetyl chloride => S-(2-Chloroacetyl)glutathione. Chloroacetyl chloride + Glutathione <=> S-(2-Chloroacetyl)glutathione + Hydrochloric acid (R07093, EC 2.5.1.18). Catalysed by glutathione S-transferase: mgst3b, mgst1.2, gstt1a, 114558453, mgst3a, 114566806, gstr, 114568126, gsto1, gsta.1, 114573900; glutathione S-transferase kappa 1: gstk1.
* Chloral hydrate => Trichloroacetate. Chloral hydrate + NAD+ <=> Trichloroacetate + NADH + H+ (R07104, EC 1.2.1.5). Catalysed by aldehyde dehydrogenase (NAD(P)+): aldh3b4 (114555764), aldh3b1 (114569914).
* Chloral hydrate => Trichloroethanol. Chloral hydrate + NADH + H+ <=> Trichloroethanol + NAD+ + H2O (R07105, EC 1.1.1.1). Catalysed by S-(hydroxymethyl)glutathione dehydrogenase / alcohol dehydrogenase: 114547424, 114547425, 114547427, 114562718, 114562719.
* Trichloroethanol <=> Trichloroethanol glucuronide. Trichloroethanol + UDP-glucuronate <=> Trichloroethanol glucuronide + UDP (R07106, EC 2.4.1.17). Catalysed by glucuronosyltransferase: 114545563, 114555368, 114555369, 114555434, 114563929, 114564936, 114565072, 114565995, ugt5d1 (114567047).
* Trichloroethene => S-(1,2-Dichlorovinyl)glutathione. Trichloroethene + Glutathione <=> S-(1,2-Dichlorovinyl)glutathione + Hydrochloric acid (R07100, EC 2.5.1.18). Catalysed by glutathione S-transferase: mgst3b, mgst1.2, gstt1a, 114558453, mgst3a, 114566806, gstr, 114568126, gsto1, gsta.1, 114573900; glutathione S-transferase kappa 1: gstk1.
* 2-Bromoacetaldehyde => S-(Formylmethyl)glutathione. 2-Bromoacetaldehyde + Glutathione <=> S-(Formylmethyl)glutathione + Hydrobromic acid (R07116, EC 2.5.1.18). Catalysed by glutathione S-transferase: mgst3b, mgst1.2, gstt1a, 114558453, mgst3a, 114566806, gstr, 114568126, gsto1, gsta.1, 114573900; glutathione S-transferase kappa 1: gstk1.
* 1,2-Dibromoethane => Glutathione episulfonium ion. 1,2-Dibromoethane + Glutathione + H+ <=> Glutathione episulfonium ion + 2 Hydrobromic acid (R07113, EC 2.5.1.18). Catalysed by glutathione S-transferase: mgst3b, mgst1.2, gstt1a, 114558453, mgst3a, 114566806, gstr, 114568126, gsto1, gsta.1, 114573900; glutathione S-transferase kappa 1: gstk1.
* Aflatoxin B1-exo-8,9-epoxide => Aflatoxin B1exo-8,9-epoxide-GSH. Aflatoxin B1-exo-8,9-epoxide + Glutathione <=> Aflatoxin B1exo-8,9-epoxide-GSH (R09409, EC 2.5.1.18). Catalysed by glutathione S-transferase: mgst3b, mgst1.2, gstt1a, 114558453, mgst3a, 114566806, gstr, 114568126, gsto1, gsta.1, 114573900; glutathione S-transferase kappa 1: gstk1.
* Aflatoxin B1-exo-8,9-epoxide => Aflatoxin B1 diol. Aflatoxin B1-exo-8,9-epoxide + H2O <=> Aflatoxin B1 diol (R09410, EC 3.3.2.9). Catalysed by microsomal epoxide hydrolase: ephx5, ephx1.
* Aflatoxin B1 dialdehyde <=> 1,2,3,4-Tetrahydro-alpha,7-dihydroxy-beta-(hydroxymethyl)-9-methoxy-3,4-dioxocyclopenta[c][1]benzopyran-6-propanal (R09412). Catalysed by aflatoxin B1 aldehyde reductase: 114554069, akr7l (114554088).
* 1,2,3,4-Tetrahydro-alpha,7-dihydroxy-beta-(hydroxymethyl)-9-methoxy-3,4-dioxocyclopenta[c][1]benzopyran-6-propanal <=> 6-[2,3-Dihydroxy-1-(hydroxymethyl)propyl]-1,2-dihydro-7-hydroxy-9-methoxy-cyclopenta[c][1]benzopyran-3,4-dione (R09414). Catalysed by aflatoxin B1 aldehyde reductase: 114554069, akr7l.
* Aflatoxin B1 dialdehyde <=> alpha-(1,2-Dihydroxyethyl)-1,2,3,4-tetrahydro-7-hydroxy-9-methoxy-3,4-dioxocyclopenta[c][1]benzopyran-6-acetaldehyde (R09413). Catalysed by aflatoxin B1 aldehyde reductase: 114554069, akr7l.
* alpha-(1,2-Dihydroxyethyl)-1,2,3,4-tetrahydro-7-hydroxy-9-methoxy-3,4-dioxocyclopenta[c][1]benzopyran-6-acetaldehyde <=> 6-[2,3-Dihydroxy-1-(hydroxymethyl)propyl]-1,2-dihydro-7-hydroxy-9-methoxy-cyclopenta[c][1]benzopyran-3,4-dione (R09415). Catalysed by aflatoxin B1 aldehyde reductase: 114554069, akr7l.
* 7,12-Dimethylbenz[a]anthracene => 1a,11b-Dihydro-4,9-dimethylbenz[a]anthra[3,4-b]oxirene. 7,12-Dimethylbenz[a]anthracene + Oxygen + NADPH + H+ <=> 1a,11b-Dihydro-4,9-dimethylbenz[a]anthra[3,4-b]oxirene + H2O + NADP+ (R09416, EC 1.14.14.1). Catalysed by cytochrome P450 family 1 subfamily B1: cyp1b1.
* 1a,11b-Dihydro-4,9-dimethylbenz[a]anthra[3,4-b]oxirene => trans-3,4-Dihydro-3,4-dihydroxy-7,12-dimethylbenz[a]anthracene. 1a,11b-Dihydro-4,9-dimethylbenz[a]anthra[3,4-b]oxirene + H2O <=> trans-3,4-Dihydro-3,4-dihydroxy-7,12-dimethylbenz[a]anthracene (R09417, EC 3.3.2.9). Catalysed by microsomal epoxide hydrolase: ephx5, ephx1.
* trans-3,4-Dihydro-3,4-dihydroxy-7,12-dimethylbenz[a]anthracene => (1aalpha,2beta,3alpha,11calpha)-1a,2,3,11c-Tetrahydro-6,11-dimethylbenzo[6,7]phenanthro[3,4-b]oxirene-2,3-diol. trans-3,4-Dihydro-3,4-dihydroxy-7,12-dimethylbenz[a]anthracene + Oxygen + NADPH + H+ <=> (1aalpha,2beta,3alpha,11calpha)-1a,2,3,11c-Tetrahydro-6,11-dimethylbenzo[6,7]phenanthro[3,4-b]oxirene-2,3-diol + H2O + NADP+ (R09418, EC 1.14.14.1). Catalysed by cytochrome P450 family 1 subfamily B1: cyp1b1.
* 4-(N-Nitrosomethylamino)-1-(3-pyridyl)-1-butanone => 4-(Methylnitrosamino)-1-(3-pyridyl)-1-butanol. 4-(N-Nitrosomethylamino)-1-(3-pyridyl)-1-butanone + NADPH + H+ <=> 4-(Methylnitrosamino)-1-(3-pyridyl)-1-butanol + NADP+ (R09420, EC 1.1.1.146, 1.1.1.184). Catalysed by carbonyl reductase 1: 114571677, cbr1 (114571914); corticosteroid 11-beta-dehydrogenase isozyme 1: hsd11b1la (114562060).
* Links 4-(Methylnitrosamino)-1-(3-pyridyl)-1-butanol and 4-(Methylnitrosamino)-1-(3-pyridyl)-1-butanol glucuronide. 4-(Methylnitrosamino)-1-(3-pyridyl)-1-butanol + UDP-glucuronate <=> 4-(Methylnitrosamino)-1-(3-pyridyl)-1-butanol glucuronide + UDP (R09426, EC 2.4.1.17). Catalysed by glucuronosyltransferase: 114545563, 114555368, 114555369, 114555434, 114563929, 114564936, 114565072, 114565995, ugt5d1.
* Links 4-(Methylnitrosamino)-1-(3-pyridyl)-1-butanol and NNAL-N-glucuronide. 4-(Methylnitrosamino)-1-(3-pyridyl)-1-butanol + UDP-glucuronate <=> NNAL-N-glucuronide + UDP (R09427, EC 2.4.1.17). Catalysed by glucuronosyltransferase: 114545563, 114555368, 114555369, 114555434, 114563929, 114564936, 114565072, 114565995, ugt5d1.
* 7,12-Dimethylbenz[a]anthracene => 7,12-Dimethylbenz[a]anthracene 5,6-oxide. 7,12-Dimethylbenz[a]anthracene + Oxygen + NADPH + H+ <=> 7,12-Dimethylbenz[a]anthracene 5,6-oxide + H2O + NADP+ (R09442, EC 1.14.14.1). Catalysed by cytochrome P450 family 1 subfamily B1: cyp1b1.
* 7,12-Dimethylbenz[a]anthracene 5,6-oxide => trans-5,6-Dihydro-5,6-dihydroxy-7,12-dimethylbenz[a]anthracene. 7,12-Dimethylbenz[a]anthracene 5,6-oxide + H2O <=> trans-5,6-Dihydro-5,6-dihydroxy-7,12-dimethylbenz[a]anthracene (R09443, EC 3.3.2.9). Catalysed by microsomal epoxide hydrolase: ephx5, ephx1.
